One subsystem of EMBL GEMs Tetragenococcus solitarius NBRC 100494, a genome-scale metabolic model of Tetragenococcus solitarius NBRC 100494: 9 reactions and 2 genes.
The model file names no subsystems; reactions are grouped by the subsystem or pathway that their identifiers have in BiGG, VMH, KEGG or MetaCyc, so a group may be only a fragment of its pathway.

1. Murein lytic transglycosylase (murein4p4p) (periplasm)
   Two linked disacharide tetrapeptide murein units (uncrosslinked, middle of chain) → 2 N-Acetyl-D-glucosamine(anhydrous)N-Acetylmuramyl-tetrapeptide  (periplasm)

2. N-Acetyl-D-glucosamine(anhydrous)N-Acetylmuramyl-tetrapeptide amidase (periplasm)
   N-Acetyl-D-glucosamine(anhydrous)N-Acetylmuramyl-tetrapeptide + H2O → L-alanine-D-glutamate-meso-2,6-diaminoheptanedioate-D-alanine + N-Acetyl-D-glucosamine(anhydrous)N-Acetylmuramic acid  (periplasm)

3. GlcNAc-anhMurNAc tetrapeptide transport in via proton symport (periplasm)
   N-Acetyl-D-glucosamine(anhydrous)N-Acetylmuramyl-tetrapeptide [periplasm] + H+ [periplasm] → N-Acetyl-D-glucosamine(anhydrous)N-Acetylmuramyl-tetrapeptide [cytosol] + H+ [cytosol]

4. N-Acetyl-D-glucosamine(anhydrous)N-Acetylmuramyl-tetrapeptide beta -1,4-N-acetylglucosaminidase
   N-Acetyl-D-glucosamine(anhydrous)N-Acetylmuramyl-tetrapeptide + H2O → N-Acetyl-D-glucosamine + 1,6-anhydrous-N-Acetylmuramyl-tetrapeptide  (cytosol)
   Genes: WP_068710025.1

5. N-acetylglucosamine kinase, EC 2.7.1.59
   N-Acetyl-D-glucosamine + ATP → N-Acetyl-D-glucosamine 6-phosphate + ADP + H+  (cytosol)

6. Anhydrous-N-Acetylmuramyl-tetrapeptide L,D-carboxypeptidase
   1,6-anhydrous-N-Acetylmuramyl-tetrapeptide + H2O → D-Alanine + 1,6-anhydrous-N-Acetylmuramyl-tripeptide  (cytosol)
   Genes: WP_068710272.1

7. Anhydrous-N-Acetylmuramyl-tripeptide amidase
   1,6-anhydrous-N-Acetylmuramyl-tripeptide + H2O → L-alanine-D-glutamate-meso-2,6-diaminoheptanedioate + 1,6-anhydrous-N-Acetylmuramate  (cytosol)

8. UDP-N-acetylmuramate:L-alanyl-gamma-D-glutamyl-meso-diaminopimelate ligase
   L-alanine-D-glutamate-meso-2,6-diaminoheptanedioate + ATP + UDP-N-acetylmuramate → ADP + H+ + Phosphate + UDP-N-acetylmuramoyl-L-alanyl-D-gamma-glutamyl-meso-2,6-diaminopimelate  (cytosol)

9. 1,6-anhydrous-N-Acetylmuramate kinase
   1,6-anhydrous-N-Acetylmuramate + ATP + H2O → N-acetylmuramate 6-phosphate + ADP + H+  (cytosol)

Subsystem: Murein Recycling